7-cyano-7-deazaguanine biosynthesis in Pseudonocardia asaccharolytica DSM 44247 = NBRC 16224

Class: Purine metabolism. Proteins placed by automatic annotation (unreviewed entries).

Member: 6-carboxytetrahydropterin synthase (EC 4.1.2.50). Genes: ptpS (PA7_30530, A0A511D356)
  7,8-dihydroneopterin 3'-triphosphate + H2O = 6-carboxy-5,6,7,8-tetrahydropterin + triphosphate + acetaldehyde + 2 H(+) [RHEA:27966]
